Benzoate degradation in Diplocloster modestus
Subsystem of 2850322.3 (emmamglass/ProbioticsAndWomensHealth), a genome-scale metabolic model of Diplocloster modestus. It holds 8 reactions and 12 genes.
The model file names no subsystems; reactions are grouped by the subsystem or pathway that their identifiers have in BiGG, VMH, KEGG or MetaCyc, so a group may be only a fragment of its pathway.
Gene identifiers with a prefix, such as cbw:RR42_s2029, appear to be sequence matches in KEGG and can belong to other species.

- 3-Hydroxybenzoate + NADH + O2 + H+ => Gentisate + H2O + NAD in the cytosol. 3-hydroxybenzoate,NADH:oxygen oxidoreductase (6-hydroxylating) (EC 1.14.13.24), encoded by cbw:RR42_s2029.
- 4-Carboxy-4-hydroxy-2-oxoadipate <=> 4-Oxalomesaconate + H2O in the cytosol. 2-Hydroxy-4-oxobutane-1,2,4-tricarboxylate 2,3-hydro-lyase (EC 4.2.1.83), encoded by ttf:THTE_3324.
- 2-Hydroxycyclohexane-1-carboxyl-CoA + NAD => 2-Oxocyclohexane-1-carbonyl-CoA + NADH + H+ in the cytosol. rxn03864 (EC 1.1.1.-), encoded by npp:PP1Y_Mpl6831.
- Parapyruvate <=> 2 Pyruvate in the cytosol. 4-Hydroxy-4-Methyl-2-Oxoglutarate Pyruvate-Lyase (Pyruvate-Forming) (EC 4.1.3.17), encoded by stre:GZL_00903 or pseg:D3H65_15940.
- 4-Carboxy-4-hydroxy-2-oxoadipate <=> Pyruvate + Oxaloacetate in the cytosol. 4-Carboxy-4-Hydroxy-2-Oxoadipate Oxaloacetate-Lyase (Pyruvate-Forming) (EC 4.1.3.17), encoded by stre:GZL_00903 or pseg:D3H65_15940.
- 4-Carboxymuconolactone + H+ => CO2 + 3-oxoadipate-enol-lactone in the cytosol. 4-Carboxymuconolactone carboxy-lyase (EC 4.1.1.44), encoded by vbc:C5Q97_18630 or aui:APT62_03570 or rsc:RCFBP_11121.
- 3-oxoadipate-enol-lactone + H2O <=> 3-Oxoadipate + H+ in the cytosol. 4-Carboxymethylbut-3-en-4-olide enol-lactonohydrolase (EC 3.1.1.24), encoded by mio:AOA12_07270 or pall:UYA_06145 or hbo:Hbor_39620.
- 2,3-Dihydroxybenzoate + H+ => Catechol + CO2 in the cytosol. 2,3-Dihydroxybenzoate carboxy-lyase (EC 4.1.1.46), encoded by mnv:MNVI_45210.